Organism: Thalassococcus halodurans. Proteins placed by automatic annotation (unreviewed entries).

Sub-pathway: L-threonine from L-aspartate
Step 1 of 5: aspartate kinase (EC 2.7.2.4). Genes: SAMN04488045_0438 (A0A1H5T078)
  L-aspartate + ATP = 4-phospho-L-aspartate + ADP [RHEA:23776]
Step 2 of 5: aspartate-semialdehyde dehydrogenase (EC 1.2.1.11). Genes: asd (SAMN04488045_2804, A0A1H6A2I3), asd (SAMN04488045_3860, A0A1H6BY94)
  L-aspartate 4-semialdehyde + phosphate + NADP(+) = 4-phospho-L-aspartate + NADPH + H(+) [RHEA:24284]
Step 5 of 5: threonine synthase (EC 4.2.3.1). Genes: SAMN04488045_0458 (A0A1H5T1Y7)
  O-phospho-L-homoserine + H2O = L-threonine + phosphate [RHEA:10840]

Not placed at a step:
Other members. Genes: SAMN04488045_0012 (A0A1H5RX41)

Pathway: L-threonine biosynthesis (amino-acid biosynthesis) in Thalassococcus halodurans.
